Sulfate assimilation in Tulasnella calospora MUT 4182

Class: Sulfur metabolism. Proteins placed by automatic annotation (unreviewed entries).

Member: adenylyl-sulfate kinase (EC 2.7.1.25); sulfate adenylyltransferase (EC 2.7.7.4). Genes: MET3 (M407DRAFT_14111, A0A0C3QT33)
  adenosine 5'-phosphosulfate + ATP = 3'-phosphoadenylyl sulfate + ADP + H(+) [RHEA:24152]
  sulfate + ATP + H(+) = adenosine 5'-phosphosulfate + diphosphate [RHEA:18133]
